L-cysteine biosynthesis in Paenibacillus nanensis

Class: Amino-acid biosynthesis. Proteins placed by automatic annotation (unreviewed entries).

Sub-pathway: L-cysteine from L-serine
Step 1 of 2: serine O-acetyltransferase (EC 2.3.1.30). Genes: cysE (D3P08_24875, A0A3A1UL23)
  L-serine + acetyl-CoA = O-acetyl-L-serine + CoA [RHEA:24560]
Step 2 of 2: cysteine synthase (EC 2.5.1.47). Genes: cysK (D3P08_23065, A0A3A1UM29), cysK (D3P08_11670, A0A3A1UVW5), cysK (D3P08_11035, A0A3A1UX88)
  O-acetyl-L-serine + hydrogen sulfide = L-cysteine + acetate [RHEA:14829]
